UDP-N-acetyl-alpha-D-glucosamine biosynthesis in Canibacter oris

Class: Nucleotide-sugar biosynthesis. Proteins placed by automatic annotation (unreviewed entries).

Sub-pathway: UDP-N-acetyl-alpha-D-glucosamine from N-acetyl-alpha-D-glucosamine 1-phosphate
Step 1 of 1: UDP-N-acetylglucosamine diphosphorylase (EC 2.7.7.23); glucosamine-1-phosphate N-acetyltransferase (EC 2.3.1.157). Genes: glmU (F5897_000175, A0A840DBM7)
  N-acetyl-alpha-D-glucosamine 1-phosphate + UTP + H(+) = UDP-N-acetyl-alpha-D-glucosamine + diphosphate [RHEA:13509]
  alpha-D-glucosamine 1-phosphate + acetyl-CoA = N-acetyl-alpha-D-glucosamine 1-phosphate + CoA + H(+) [RHEA:13725]
